MapMan bin: Lipid metabolism > fatty acid biosynthesis > endoplasmic reticulum-localized fatty acid elongase (FAE) system
Species: Digitaria exilis
Database: MapMan bin assignment (PLAZA 5.0)
Identifier: 5.1.6
Parent bin: Lipid metabolism > fatty acid biosynthesis
Child terms with annotated genes: Lipid metabolism > fatty acid biosynthesis > endoplasmic reticulum-localized fatty acid elongase (FAE) system > fatty acid elongation complex (53); Lipid metabolism > fatty acid biosynthesis > endoplasmic reticulum-localized fatty acid elongase (FAE) system > very long chain fatty acid elongation (3)

Lipid metabolism > fatty acid biosynthesis > endoplasmic reticulum-localized fatty acid elongase (FAE) system > fatty acid elongation complex (53):
Dexi1A01G0008610 Dexi1A01G0019500 Dexi1B01G0008240 Dexi1B01G0011620 Dexi1B01G0018130 Dexi2A01G0015790 Dexi4A01G0010680 Dexi4A01G0010690 Dexi4A01G0010720 Dexi4A01G0010730 Dexi4A01G0010750 Dexi4A01G0012020 Dexi4A01G0012030 Dexi4A01G0012050 Dexi4A01G0012070 Dexi4A01G0012300 Dexi4B01G0011010 Dexi4B01G0011020 Dexi4B01G0011030 Dexi4B01G0011050 Dexi4B01G0012100 Dexi4B01G0012110 Dexi4B01G0012120 Dexi4B01G0012370 Dexi5A01G0006460
Dexi5A01G0016650 Dexi5A01G0016660 Dexi5B01G0006960 Dexi5B01G0016990 Dexi5B01G0017000 Dexi7A01G0010390 Dexi7A01G0010400 Dexi7B01G0011230 Dexi7B01G0011240 Dexi8A01G0010890 Dexi8A01G0013690 Dexi8B01G0009680 Dexi8B01G0012390 Dexi9A01G0012150 Dexi9A01G0020830 Dexi9A01G0023370 Dexi9A01G0042790 Dexi9A01G0045230 Dexi9A01G0046330 Dexi9B01G0016230 Dexi9B01G0020380 Dexi9B01G0022780 Dexi9B01G0041900 Dexi9B01G0044500 Dexi9B01G0045700
DexiUA01G0017730 DexiUA01G0018110 DexiUA01G0024290

Lipid metabolism > fatty acid biosynthesis > endoplasmic reticulum-localized fatty acid elongase (FAE) system > very long chain fatty acid elongation (3):
- Dexi6A01G0007630
- Dexi6B01G0006350
- Dexi7B01G0019140
